MapMan bin: Nutrient uptake > phosphorus assimilation
Species: Brassica rapa
Database: MapMan bin assignment (PLAZA 5.0)
Identifier: 25.3
Parent bin: Nutrient uptake
Child terms with annotated genes: Nutrient uptake > phosphorus assimilation > phosphate signalling (13); Nutrient uptake > phosphorus assimilation > phosphate uptake (53); Nutrient uptake > phosphorus assimilation > phosphate homeostasis (7)

Nutrient uptake > phosphorus assimilation > phosphate signalling (13):
BraA01t00876Z BraA02t05558Z BraA02t08807Z BraA03t10300Z BraA03t11706Z BraA03t11901Z BraA03t13481Z BraA04t18828Z BraA05t23049Z BraA08t33955Z BraA09t36142Z BraA09t36933Z BraA10t44419Z

Nutrient uptake > phosphorus assimilation > phosphate uptake (53):
BraA01t03288Z, BraA02t06592Z, BraA02t07103Z, BraA02t07820Z, BraA02t07821Z, BraA02t07822Z, BraA02t07823Z, BraA02t07825Z, BraA02t08350Z, BraA02t08629Z, BraA03t11116Z, BraA03t11410Z, BraA04t16225Z, BraA04t18244Z, BraA04t18435Z, BraA05t19691Z, BraA05t19692Z, BraA05t19693Z, BraA05t19694Z, BraA06t24187Z, BraA06t24189Z, BraA06t24190Z, BraA06t24794Z, BraA06t27209Z, BraA06t27210Z,
BraA06t27659Z, BraA06t27660Z, BraA06t27661Z, BraA07t28696Z, BraA07t30485Z, BraA07t30808Z, BraA07t31107Z, BraA07t31162Z, BraA07t31736Z, BraA07t31737Z, BraA07t31738Z, BraA08t34071Z, BraA08t34687Z, BraA08t34854Z, BraA09t36031Z, BraA09t37619Z, BraA09t37642Z, BraA09t37643Z, BraA09t37644Z, BraA09t37648Z, BraA09t37650Z, BraA09t38021Z, BraA09t38024Z, BraA09t39512Z, BraA09t39988Z,
BraA09t40220Z, BraA09t41616Z, BraA09t41617Z

Nutrient uptake > phosphorus assimilation > phosphate homeostasis (7):
- BraA03t11409Z
- BraA03t13742Z
- BraA04t18099Z
- BraA04t18434Z
- BraA07t28211Z
- BraA09t42192Z
- BraA10t42427Z
